L-leucine biosynthesis in Parafrankia soli

Class: Amino-acid biosynthesis. Proteins placed by automatic annotation (unreviewed entries).

Sub-pathway: L-leucine from 3-methyl-2-oxobutanoate
Step 1 of 4: 2-isopropylmalate synthase (EC 2.3.3.13). Genes: leuA (BBK14_12705, A0A1S1R0M7)
  3-methyl-2-oxobutanoate + acetyl-CoA + H2O = (2S)-2-isopropylmalate + CoA + H(+) [RHEA:21524]
Step 2 of 4: 3-isopropylmalate dehydratase (EC 4.2.1.33). Genes: leuC (BBK14_12620, A0A1S1R2R5), leuD (BBK14_12615, A0A1S1R3Y1)
  (2R,3S)-3-isopropylmalate = (2S)-2-isopropylmalate [RHEA:32287]
Step 3 of 4: 3-isopropylmalate dehydrogenase (EC 1.1.1.85). Genes: leuB (BBK14_12690, A0A1S1R2S5)
  (2R,3S)-3-isopropylmalate + NAD(+) = 4-methyl-2-oxopentanoate + CO2 + NADH [RHEA:32271]
Step 4 of 4: branched-chain-amino-acid transaminase (EC 2.6.1.42). Genes: ilvE (BBK14_12685, A0A1S1R3Z0)
  L-leucine + 2-oxoglutarate = 4-methyl-2-oxopentanoate + L-glutamate [RHEA:18321]
  L-isoleucine + 2-oxoglutarate = (S)-3-methyl-2-oxopentanoate + L-glutamate [RHEA:24801]
  L-valine + 2-oxoglutarate = 3-methyl-2-oxobutanoate + L-glutamate [RHEA:24813]
